Carbohydrate-active enzymes of one genome, by CAZy family (locus or protein name [GenBank protein]).
GlycosylTransferases (GT) in 1 proteins

GTnc
  ACM0LK_02360 [XPB13751.1]

The entry described above is Mycoplasma sp. Z331B.